UMP biosynthesis via salvage pathway in Dickeya fangzhongdai

Class: Pyrimidine metabolism. Proteins placed by automatic annotation (unreviewed entries).

Sub-pathway: UMP from uridine
Step 1 of 1: uridine/cytidine kinase (EC 2.7.1.48). Genes: udk (CVE23_07105, A0A2K8QU09)
  uridine + ATP = UMP + ADP + H(+) [RHEA:16825]
  cytidine + ATP = CMP + ADP + H(+) [RHEA:24674]

Sub-pathway: uracil from uridine (phosphorylase route)
Step 1 of 1: uridine phosphorylase (EC 2.4.2.3); pyrimidine-nucleoside phosphorylase (EC 2.4.2.2). Genes: CVE23_00945 (A0A2K8QGS7)
  uridine + phosphate = alpha-D-ribose 1-phosphate + uracil [RHEA:24388]

Sub-pathway: UMP from uracil
Step 1 of 1: uracil phosphoribosyltransferase (EC 2.4.2.9). Genes: upp (CVE23_06420, A0A2K8QKT7)
  UMP + diphosphate = 5-phospho-alpha-D-ribose 1-diphosphate + uracil [RHEA:13017]
